Organism: Companilactobacillus zhachilii. Proteins placed by automatic annotation (unreviewed entries).

Sub-pathway: L-isoleucine from 2-oxobutanoate
Step 4 of 4: branched-chain-amino-acid transaminase (EC 2.6.1.42). Genes: D1B17_09620 (A0A386PWI7)
  L-leucine + 2-oxoglutarate = 4-methyl-2-oxopentanoate + L-glutamate [RHEA:18321]
  L-valine + 2-oxoglutarate = 3-methyl-2-oxobutanoate + L-glutamate [RHEA:24813]
  L-isoleucine + 2-oxoglutarate = (S)-3-methyl-2-oxopentanoate + L-glutamate [RHEA:24801]

Pathway: L-isoleucine biosynthesis (amino-acid biosynthesis) in Companilactobacillus zhachilii.
